Pathway: Cysteine and methionine metabolism - Pyrococcus woesei
KEGG pathway pwe00270
Organism: Pyrococcus woesei (Prokaryotes > Archaea > Methanobacteriota > Pyrococcus)
The steps and any description are KEGG's general ones. This genome's genes are matched to them by orthology.
Only part of this genome's gene assignments is listed here.
Class: Metabolism > Amino acid metabolism

[Reactions]
  S-Adenosyl-L-methionine => S-Adenosylmethioninamine. S-Adenosyl-L-methionine + H+ <=> S-Adenosylmethioninamine + CO2 (R00178, EC 4.1.1.50). Catalysed by S-adenosylmethionine decarboxylase: speD (ACMFNG_02250).
  S-Methyl-5-thio-D-ribose 1-phosphate <=> S-Methyl-5-thio-D-ribulose 1-phosphate (R04420, EC 5.3.1.23). Catalysed by methylthioribose-1-phosphate isomerase: mtnA (ACMFNG_09610).
  4-Phospho-L-aspartate => L-Aspartate 4-semialdehyde. L-Aspartate 4-semialdehyde + Orthophosphate + NADP+ <=> 4-Phospho-L-aspartate + NADPH + H+ (R02291, EC 1.2.1.11). Catalysed by aspartate-semialdehyde dehydrogenase: asd (ACMFNG_07945).
  L-Homoserine => O-Phospho-L-homoserine. ATP + L-Homoserine <=> ADP + O-Phospho-L-homoserine (R01771, EC 2.7.1.39). Catalysed by homoserine kinase: ACMFNG_07935.
